Organism: Streptomyces griseomycini. Proteins placed by automatic annotation (unreviewed entries).

Other members. Genes: FHS37_001842 (A0A7W7LWT6), FHS37_002463 (A0A7W7LXS0), FHS37_005076 (A0A7W7PTG0)

Pathway: mycobactin biosynthesis (siderophore biosynthesis) in Streptomyces griseomycini.
